L-proline degradation into L-glutamate in Novosphingobium lindaniclasticum LE124

Class: Amino-acid degradation. Proteins placed by automatic annotation (unreviewed entries).

Sub-pathway: L-glutamate from L-proline
Step 2 of 2: L-glutamate gamma-semialdehyde dehydrogenase (EC 1.2.1.88); proline dehydrogenase (EC 1.5.5.2). Genes: putA (L284_14685, T0IN26)
  L-glutamate 5-semialdehyde + NAD(+) + H2O = L-glutamate + NADH + 2 H(+) [RHEA:30235]
  L-proline + a quinone = (S)-1-pyrroline-5-carboxylate + a quinol + H(+) [RHEA:23784]
